EMBL GEMs Actinomadura meyerae DSM 44715: Transport, Outer Membrane
Organism: Actinomadura meyerae DSM 44715
18 reactions and 3 genes.
The model file names no subsystems; reactions are grouped by the subsystem or pathway that their identifiers have in BiGG, VMH, KEGG or MetaCyc, so a group may be only a fragment of its pathway.

1. 3-methylbutanoic acid transport via diffusion (extracellular to periplasm) (3MBtex)
   3-Methylbutanoic acid [extracellular space] ⇌ 3-Methylbutanoic acid [periplasm]
   Genes: WP_089325514.1 or WP_089325515.1

2. 4-hydroxybenzaldehyde transport via diffusion (extracellular to periplasm) (4HBALDtex)
   4-Hydroxybenzaldehyde [extracellular space] ⇌ 4-Hydroxybenzaldehyde [periplasm]
   Genes: WP_089325514.1 or WP_089325515.1

3. 4-Hydroxybenzoate transport (extracellular) (4HBZtex)
   4-Hydroxybenzoate [extracellular space] ⇌ 4-Hydroxybenzoate [periplasm]
   Genes: WP_089325514.1 or WP_089325515.1

4. Arsenate transporter (extracellular to periplasm) (ASO4tex)
   Arsenate [extracellular space] ⇌ Arsenate [periplasm]
   Genes: WP_089325514.1 or WP_089325515.1

5. Benzyl alcohol transport via diffusion (extraorganism to periplasm) (BZALCtex)
   Benzyl alcohol [periplasm] ⇌ Benzyl alcohol [extracellular space]
   Genes: WP_089325514.1 or WP_089325515.1

6. Benzoate transport via diffusion (extracellular to periplasm) (BZtex)
   Benzoate [extracellular space] ⇌ Benzoate [periplasm]
   Genes: WP_089325514.1 or WP_089325515.1

7. Deoxyadenosine transport via diffusion (extracellular to periplasm) (DADNtex)
   Deoxyadenosine [extracellular space] ⇌ Deoxyadenosine [periplasm]

8. Deoxycytidine transport via diffusion (extracellular to periplasm) (DCYTtex)
   Deoxycytidine [extracellular space] ⇌ Deoxycytidine [periplasm]

9. Guanine transport via diffusion (extracellular to periplasm) (GUAtex)
   Guanine [extracellular space] ⇌ Guanine [periplasm]
   Genes: WP_089325514.1 or WP_089325515.1

10. 4-hydroxyphenylacetate transport via diffusion (extracellular to periplasm) (HPAtex)
   4-Hydroxyphenylacetate [extracellular space] ⇌ 4-Hydroxyphenylacetate [periplasm]
   Genes: WP_089328035.1

11. Isobutyrate transport via diffusion (extracellular to periplasm) (IBTtex)
   Isobutyrate [extracellular space] ⇌ Isobutyrate [periplasm]
   Genes: WP_089325514.1 or WP_089325515.1

12. Inosine transport via diffusion (extracellular to periplasm) (INStex)
   Inosine [extracellular space] ⇌ Inosine [periplasm]

13. L-cysteate transport via ABC system  (extracellular to periplasm) (LCYSTtex)
   L-Cysteate [extracellular space] ⇌ L-Cysteate [periplasm]
   Genes: WP_089325514.1 or WP_089325515.1

14. Protoheme transport irreversible out via diffusion (periplasm to extracellular) (PHEMEtiex)
   Protoheme [periplasm] → Protoheme [extracellular space]

15. P Xylt1 (P_Xylt1)
   P-methyltoluene [extracellular space] ⇌ P-methyltoluene [periplasm]

16. Toluene  outer membrane porin transport (TOLtex)
   Toluene [extracellular space] ⇌ Toluene [periplasm]
   Genes: WP_089325514.1 or WP_089325515.1

17. Uridine transport via diffusion (extracellular to periplasm) (URItex)
   Uridine [extracellular space] ⇌ Uridine [periplasm]

18. Vanillin transport via diffusion  extracellular to periplasm (VANLNtex)
   Vanillin [extracellular space] ⇌ Vanillin [periplasm]

Genes: WP_089325514.1, WP_089325515.1, WP_089328035.1